augustus_masked-scaffold02769-abinit-gene-0.7 targets (part 3 of 3)
Castanea mollissima, PlantRegMap

Genes with the motif in their promoter, continued:
maker-scaffold03081-snap-gene-0.17, maker-scaffold03084-snap-gene-0.20, maker-scaffold03103-snap-gene-0.17, maker-scaffold03128-snap-gene-0.16, maker-scaffold03162-snap-gene-0.26, maker-scaffold03167-snap-gene-0.20, maker-scaffold03189-augustus-gene-0.20, maker-scaffold03190-augustus-gene-0.16, maker-scaffold03224-snap-gene-0.18, maker-scaffold03252-augustus-gene-0.21, maker-scaffold03267-snap-gene-0.18, maker-scaffold03279-augustus-gene-0.20, maker-scaffold03289-augustus-gene-0.33, maker-scaffold03290-snap-gene-0.24, maker-scaffold03311-snap-gene-0.22, maker-scaffold03356-snap-gene-0.18, maker-scaffold03370-snap-gene-0.26, maker-scaffold03371-augustus-gene-0.23, maker-scaffold03374-snap-gene-0.23, maker-scaffold03403-snap-gene-0.29, maker-scaffold03412-snap-gene-0.16, maker-scaffold03424-augustus-gene-0.25, maker-scaffold03429-augustus-gene-0.20, maker-scaffold03462-augustus-gene-0.15, maker-scaffold03471-augustus-gene-0.17,
maker-scaffold03472-augustus-gene-0.14, maker-scaffold03473-snap-gene-0.22, maker-scaffold03511-augustus-gene-0.17, maker-scaffold03517-augustus-gene-0.23, maker-scaffold03524-snap-gene-0.27, maker-scaffold03536-augustus-gene-0.17, maker-scaffold03540-snap-gene-0.17, maker-scaffold03548-augustus-gene-0.14, maker-scaffold03599-augustus-gene-0.20, maker-scaffold03603-augustus-gene-0.22, maker-scaffold03629-augustus-gene-0.15, maker-scaffold03652-augustus-gene-0.15, maker-scaffold03657-augustus-gene-0.16, maker-scaffold03701-snap-gene-0.13, maker-scaffold03711-augustus-gene-0.13, maker-scaffold03755-augustus-gene-0.21, maker-scaffold03771-augustus-gene-0.14, maker-scaffold03825-snap-gene-0.11, maker-scaffold03829-augustus-gene-0.8, maker-scaffold03842-snap-gene-0.19, maker-scaffold03843-augustus-gene-0.16, maker-scaffold03861-snap-gene-0.19, maker-scaffold03877-snap-gene-0.22, maker-scaffold03904-augustus-gene-0.20, maker-scaffold03924-snap-gene-0.31,
maker-scaffold03930-augustus-gene-0.12, maker-scaffold03957-snap-gene-0.30, maker-scaffold03970-snap-gene-0.29, maker-scaffold03980-augustus-gene-0.14, maker-scaffold03992-snap-gene-0.6, maker-scaffold04019-augustus-gene-0.16, maker-scaffold04026-augustus-gene-0.11, maker-scaffold04026-augustus-gene-0.13, maker-scaffold04063-augustus-gene-0.25, maker-scaffold04072-augustus-gene-0.15, maker-scaffold04086-snap-gene-0.23, maker-scaffold04104-augustus-gene-0.15, maker-scaffold04137-snap-gene-0.21, maker-scaffold04141-augustus-gene-0.7, maker-scaffold04149-snap-gene-0.7, maker-scaffold04156-snap-gene-0.20, maker-scaffold04167-augustus-gene-0.16, maker-scaffold04176-snap-gene-0.23, maker-scaffold04215-augustus-gene-0.15, maker-scaffold04237-snap-gene-0.16, maker-scaffold04297-augustus-gene-0.15, maker-scaffold04324-snap-gene-0.13, maker-scaffold04375-augustus-gene-0.14, maker-scaffold04414-snap-gene-0.27, maker-scaffold04456-augustus-gene-0.10,
maker-scaffold04456-augustus-gene-0.9, maker-scaffold04523-augustus-gene-0.18, maker-scaffold04530-augustus-gene-0.14, maker-scaffold04544-augustus-gene-0.12, maker-scaffold04550-snap-gene-0.24, maker-scaffold04552-augustus-gene-0.18, maker-scaffold04570-augustus-gene-0.17, maker-scaffold04595-snap-gene-0.21, maker-scaffold04602-augustus-gene-0.20, maker-scaffold04613-snap-gene-0.19, maker-scaffold04628-augustus-gene-0.17, maker-scaffold04663-augustus-gene-0.11, maker-scaffold04785-snap-gene-0.25, maker-scaffold04810-augustus-gene-0.21, maker-scaffold04907-augustus-gene-0.11, maker-scaffold04937-snap-gene-0.15, maker-scaffold04956-snap-gene-0.17, maker-scaffold04958-snap-gene-0.24, maker-scaffold04985-augustus-gene-0.10, maker-scaffold04990-snap-gene-0.16, maker-scaffold05059-snap-gene-0.13, maker-scaffold05138-snap-gene-0.15, maker-scaffold05149-snap-gene-0.20, maker-scaffold05153-snap-gene-0.12, maker-scaffold05179-augustus-gene-0.16,
maker-scaffold05234-snap-gene-0.16, maker-scaffold05282-augustus-gene-0.18, maker-scaffold05288-snap-gene-0.27, maker-scaffold05293-augustus-gene-0.10, maker-scaffold05295-augustus-gene-0.26, maker-scaffold05305-snap-gene-0.19, maker-scaffold05312-augustus-gene-0.11, maker-scaffold05353-snap-gene-0.16, maker-scaffold05357-snap-gene-0.19, maker-scaffold05360-augustus-gene-0.18, maker-scaffold05361-snap-gene-0.21, maker-scaffold05390-snap-gene-0.13, maker-scaffold05396-augustus-gene-0.19, maker-scaffold05409-augustus-gene-0.15, maker-scaffold05412-augustus-gene-0.22, maker-scaffold05416-snap-gene-0.20, maker-scaffold05432-augustus-gene-0.13, maker-scaffold05473-augustus-gene-0.14, maker-scaffold05540-snap-gene-0.13, maker-scaffold05548-snap-gene-0.15, maker-scaffold05598-augustus-gene-0.10, maker-scaffold05619-augustus-gene-0.14, maker-scaffold05619-snap-gene-0.15, maker-scaffold05645-snap-gene-0.10, maker-scaffold05750-snap-gene-0.17,
maker-scaffold05750-snap-gene-0.21, maker-scaffold05820-snap-gene-0.14, maker-scaffold05853-augustus-gene-0.11, maker-scaffold05856-snap-gene-0.19, maker-scaffold05861-snap-gene-0.13, maker-scaffold05863-augustus-gene-0.15, maker-scaffold05865-augustus-gene-0.9, maker-scaffold05891-augustus-gene-0.22, maker-scaffold05904-augustus-gene-0.18, maker-scaffold06009-snap-gene-0.15, maker-scaffold06051-augustus-gene-0.14, maker-scaffold06052-snap-gene-0.15, maker-scaffold06064-snap-gene-0.15, maker-scaffold06072-snap-gene-0.14, maker-scaffold06178-augustus-gene-0.12, maker-scaffold06215-augustus-gene-0.13, maker-scaffold06256-augustus-gene-0.11, maker-scaffold06294-augustus-gene-0.14, maker-scaffold06305-snap-gene-0.14, maker-scaffold06428-snap-gene-0.24, maker-scaffold06447-augustus-gene-0.14, maker-scaffold06450-augustus-gene-0.16, maker-scaffold06465-snap-gene-0.14, maker-scaffold06542-snap-gene-0.9, maker-scaffold06550-augustus-gene-0.14,
maker-scaffold06562-snap-gene-0.22, maker-scaffold06579-snap-gene-0.16, maker-scaffold06628-augustus-gene-0.15, maker-scaffold06679-augustus-gene-0.17, maker-scaffold06693-snap-gene-0.13, maker-scaffold06903-snap-gene-0.9, maker-scaffold06937-snap-gene-0.10, maker-scaffold06940-snap-gene-0.8, maker-scaffold06948-snap-gene-0.18, maker-scaffold07034-augustus-gene-0.21, maker-scaffold07064-snap-gene-0.14, maker-scaffold07086-snap-gene-0.6, maker-scaffold07093-snap-gene-0.16, maker-scaffold07094-augustus-gene-0.7, maker-scaffold07178-augustus-gene-0.12, maker-scaffold07190-augustus-gene-0.15, maker-scaffold07210-augustus-gene-0.13, maker-scaffold07216-snap-gene-0.10, maker-scaffold07290-snap-gene-0.11, maker-scaffold07293-augustus-gene-0.10, maker-scaffold07358-augustus-gene-0.16, maker-scaffold07372-snap-gene-0.9, maker-scaffold07390-snap-gene-0.6, maker-scaffold07419-augustus-gene-0.15, maker-scaffold07433-snap-gene-0.12,
maker-scaffold07437-augustus-gene-0.9, maker-scaffold07459-snap-gene-0.9, maker-scaffold07568-augustus-gene-0.16, maker-scaffold07576-augustus-gene-0.12, maker-scaffold07594-augustus-gene-0.16, maker-scaffold07693-snap-gene-0.19, maker-scaffold07734-snap-gene-0.10, maker-scaffold07817-snap-gene-0.9, maker-scaffold07847-augustus-gene-0.8, maker-scaffold07866-augustus-gene-0.12, maker-scaffold07949-snap-gene-0.12, maker-scaffold07970-augustus-gene-0.6, maker-scaffold07980-snap-gene-0.16, maker-scaffold07996-augustus-gene-0.5, maker-scaffold08068-snap-gene-0.16, maker-scaffold08073-snap-gene-0.16, maker-scaffold08128-augustus-gene-0.13, maker-scaffold08143-snap-gene-0.16, maker-scaffold08155-snap-gene-0.15, maker-scaffold08193-snap-gene-0.8, maker-scaffold08196-snap-gene-0.10, maker-scaffold08278-snap-gene-0.15, maker-scaffold08281-snap-gene-0.9, maker-scaffold08335-augustus-gene-0.12, maker-scaffold08349-augustus-gene-0.6,
maker-scaffold08371-snap-gene-0.7, maker-scaffold08413-augustus-gene-0.8, maker-scaffold08430-snap-gene-0.10, maker-scaffold08516-augustus-gene-0.10, maker-scaffold08541-snap-gene-0.10, maker-scaffold08577-augustus-gene-0.12, maker-scaffold08580-snap-gene-0.11, maker-scaffold08602-snap-gene-0.13, maker-scaffold08619-augustus-gene-0.11, maker-scaffold08624-snap-gene-0.14, maker-scaffold08625-snap-gene-0.12, maker-scaffold08638-snap-gene-0.12, maker-scaffold08659-augustus-gene-0.10, maker-scaffold08742-snap-gene-0.17, maker-scaffold08756-augustus-gene-0.9, maker-scaffold08878-augustus-gene-0.15, maker-scaffold08920-snap-gene-0.11, maker-scaffold08928-snap-gene-0.7, maker-scaffold08990-snap-gene-0.9, maker-scaffold08992-augustus-gene-0.15, maker-scaffold09020-snap-gene-0.7, maker-scaffold09056-augustus-gene-0.9, maker-scaffold09092-augustus-gene-0.2, maker-scaffold09105-augustus-gene-0.4, maker-scaffold09114-augustus-gene-0.4,
maker-scaffold09123-snap-gene-0.18, maker-scaffold09149-snap-gene-0.12, maker-scaffold09231-augustus-gene-0.11, maker-scaffold09268-augustus-gene-0.3, maker-scaffold09312-augustus-gene-0.11, maker-scaffold09314-augustus-gene-0.5, maker-scaffold09331-snap-gene-0.15, maker-scaffold09425-snap-gene-0.15, maker-scaffold09442-augustus-gene-0.7, maker-scaffold09465-snap-gene-0.15, maker-scaffold09499-augustus-gene-0.4, maker-scaffold09500-augustus-gene-0.10, maker-scaffold09507-snap-gene-0.9, maker-scaffold09524-augustus-gene-0.4, maker-scaffold09526-snap-gene-0.9, maker-scaffold09581-snap-gene-0.12, maker-scaffold09674-augustus-gene-0.11, maker-scaffold09694-augustus-gene-0.10, maker-scaffold09731-augustus-gene-0.8, maker-scaffold09764-snap-gene-0.9, maker-scaffold09780-augustus-gene-0.7, maker-scaffold09832-snap-gene-0.7, maker-scaffold09869-augustus-gene-0.10, maker-scaffold09918-augustus-gene-0.8, maker-scaffold09923-augustus-gene-0.1,
maker-scaffold09957-snap-gene-0.26, maker-scaffold09957-snap-gene-0.27, maker-scaffold10008-snap-gene-0.9, maker-scaffold10043-augustus-gene-0.9, maker-scaffold10098-snap-gene-0.9, maker-scaffold10104-augustus-gene-0.8, maker-scaffold10122-augustus-gene-0.2, maker-scaffold10211-snap-gene-0.10, maker-scaffold10275-snap-gene-0.13, maker-scaffold10292-snap-gene-0.12, maker-scaffold10415-augustus-gene-0.6, maker-scaffold10418-augustus-gene-0.4, maker-scaffold10425-snap-gene-0.9, maker-scaffold10480-augustus-gene-0.7, maker-scaffold10535-snap-gene-0.24, maker-scaffold10543-augustus-gene-0.9, maker-scaffold10561-augustus-gene-0.11, maker-scaffold10580-augustus-gene-0.8, maker-scaffold10593-augustus-gene-0.7, maker-scaffold10639-snap-gene-0.12, maker-scaffold10675-augustus-gene-0.6, maker-scaffold10733-snap-gene-0.4, maker-scaffold10820-snap-gene-0.7, maker-scaffold10874-augustus-gene-0.6, maker-scaffold10914-snap-gene-0.7,
maker-scaffold10979-augustus-gene-0.4, maker-scaffold11026-snap-gene-0.11, maker-scaffold11026-snap-gene-0.12, maker-scaffold11043-snap-gene-0.6, maker-scaffold11049-snap-gene-0.7, maker-scaffold11101-augustus-gene-0.3, maker-scaffold11217-augustus-gene-0.8, maker-scaffold11264-snap-gene-0.6, maker-scaffold11283-snap-gene-0.13, maker-scaffold11334-snap-gene-0.7, maker-scaffold11380-snap-gene-0.9, maker-scaffold11629-augustus-gene-0.5, maker-scaffold11700-augustus-gene-0.4, maker-scaffold11753-augustus-gene-0.10, maker-scaffold11840-snap-gene-0.12, maker-scaffold11978-snap-gene-0.7, maker-scaffold12058-snap-gene-0.9, maker-scaffold12068-augustus-gene-0.10, maker-scaffold12111-snap-gene-0.8, maker-scaffold12217-augustus-gene-0.11, maker-scaffold12346-snap-gene-0.8, maker-scaffold12356-snap-gene-0.3, maker-scaffold12368-snap-gene-0.5, maker-scaffold12397-snap-gene-0.11, maker-scaffold12478-snap-gene-0.6,
maker-scaffold12482-snap-gene-0.13, maker-scaffold12634-snap-gene-0.6, maker-scaffold12888-snap-gene-0.7, maker-scaffold12898-augustus-gene-0.7, maker-scaffold12993-snap-gene-0.9, maker-scaffold13046-snap-gene-0.8, maker-scaffold13309-snap-gene-0.10, maker-scaffold13328-augustus-gene-0.5, maker-scaffold13380-augustus-gene-0.4, maker-scaffold13475-snap-gene-0.16, maker-scaffold13555-augustus-gene-0.6, maker-scaffold13585-snap-gene-0.9, maker-scaffold13624-augustus-gene-0.2, maker-scaffold13653-snap-gene-0.6, maker-scaffold13782-snap-gene-0.12, maker-scaffold13859-snap-gene-0.7, maker-scaffold13927-snap-gene-0.9, maker-scaffold13949-snap-gene-0.5, maker-scaffold13994-snap-gene-0.6, maker-scaffold14014-snap-gene-0.9, maker-scaffold14159-augustus-gene-0.5, maker-scaffold14171-snap-gene-0.7, maker-scaffold14230-snap-gene-0.6, maker-scaffold14287-snap-gene-0.8, maker-scaffold14418-snap-gene-0.5,
maker-scaffold14467-augustus-gene-0.5, maker-scaffold14517-augustus-gene-0.7, maker-scaffold14678-augustus-gene-0.10, maker-scaffold14797-snap-gene-0.7, maker-scaffold14880-snap-gene-0.9, maker-scaffold14907-augustus-gene-0.3, maker-scaffold14980-augustus-gene-0.2, maker-scaffold14985-snap-gene-0.4, maker-scaffold15102-snap-gene-0.6, maker-scaffold15261-augustus-gene-0.8, maker-scaffold15335-snap-gene-0.7, maker-scaffold15349-snap-gene-0.4, maker-scaffold15381-augustus-gene-0.4, maker-scaffold15526-augustus-gene-0.5, maker-scaffold15610-augustus-gene-0.5, maker-scaffold15704-augustus-gene-0.2, maker-scaffold15831-augustus-gene-0.6, maker-scaffold15846-augustus-gene-0.3, maker-scaffold15860-snap-gene-0.5, maker-scaffold15961-augustus-gene-0.9, maker-scaffold16171-snap-gene-0.4, maker-scaffold16404-snap-gene-0.7, maker-scaffold16521-augustus-gene-0.8, maker-scaffold16542-augustus-gene-0.5, maker-scaffold16593-snap-gene-0.6,
maker-scaffold16983-augustus-gene-0.9, maker-scaffold17036-snap-gene-0.8, maker-scaffold17275-snap-gene-0.2, maker-scaffold17291-augustus-gene-0.6, maker-scaffold17392-augustus-gene-0.3, maker-scaffold17489-snap-gene-0.8, maker-scaffold17506-augustus-gene-0.4, maker-scaffold17830-augustus-gene-0.4, maker-scaffold17842-snap-gene-0.5, maker-scaffold17933-snap-gene-0.4, maker-scaffold17984-augustus-gene-0.2, maker-scaffold18112-snap-gene-0.7, maker-scaffold18125-snap-gene-0.2, maker-scaffold18922-snap-gene-0.8, maker-scaffold19223-augustus-gene-0.4, maker-scaffold19257-snap-gene-0.5, maker-scaffold19500-augustus-gene-0.2, maker-scaffold19795-snap-gene-0.5, maker-scaffold19803-snap-gene-0.7, maker-scaffold20169-snap-gene-0.10, maker-scaffold20232-augustus-gene-0.3, maker-scaffold20283-augustus-gene-0.2, maker-scaffold20665-augustus-gene-0.3, maker-scaffold20801-snap-gene-0.1, maker-scaffold21188-augustus-gene-0.4,
maker-scaffold21224-augustus-gene-0.2, maker-scaffold21249-snap-gene-0.9, maker-scaffold21266-snap-gene-0.5, maker-scaffold21473-snap-gene-0.4, maker-scaffold22198-snap-gene-0.3, maker-scaffold22497-augustus-gene-0.3, maker-scaffold22544-augustus-gene-0.2, maker-scaffold22629-augustus-gene-0.2, maker-scaffold23097-snap-gene-0.3, maker-scaffold23541-snap-gene-0.3, maker-scaffold23564-snap-gene-0.7, maker-scaffold24017-snap-gene-0.7, maker-scaffold24455-augustus-gene-0.2, maker-scaffold24691-snap-gene-0.3, maker-scaffold24938-snap-gene-0.5, maker-scaffold25405-augustus-gene-0.3, maker-scaffold25410-augustus-gene-0.3, maker-scaffold25492-snap-gene-0.3, maker-scaffold25729-snap-gene-0.6, maker-scaffold25854-snap-gene-0.4, maker-scaffold26681-augustus-gene-0.3, maker-scaffold27645-snap-gene-0.6, maker-scaffold28091-augustus-gene-0.3, maker-scaffold28923-augustus-gene-0.5, maker-scaffold29716-augustus-gene-0.2,
maker-scaffold30729-augustus-gene-0.0, maker-scaffold30760-snap-gene-0.5, maker-scaffold30762-augustus-gene-0.1, maker-scaffold31803-snap-gene-0.3, maker-scaffold32466-snap-gene-0.3, maker-scaffold32470-snap-gene-0.4, maker-scaffold33778-snap-gene-0.3, maker-scaffold34039-snap-gene-0.3, maker-scaffold35408-snap-gene-0.5, maker-scaffold36730-augustus-gene-0.3, maker-scaffold37392-augustus-gene-0.2, maker-scaffold39368-augustus-gene-0.2, maker-scaffold39884-augustus-gene-0.4, maker-scaffold39991-augustus-gene-0.5, snap_masked-scaffold00042-abinit-gene-1.21, snap_masked-scaffold00059-abinit-gene-1.19, snap_masked-scaffold00081-abinit-gene-0.16, snap_masked-scaffold00110-abinit-gene-0.26, snap_masked-scaffold00135-abinit-gene-0.24, snap_masked-scaffold00172-abinit-gene-1.19, snap_masked-scaffold00180-abinit-gene-0.16, snap_masked-scaffold00298-abinit-gene-1.12, snap_masked-scaffold00338-abinit-gene-1.10, snap_masked-scaffold00339-abinit-gene-1.8, snap_masked-scaffold00395-abinit-gene-1.13,
snap_masked-scaffold00400-abinit-gene-0.32, snap_masked-scaffold00415-abinit-gene-0.15, snap_masked-scaffold00470-abinit-gene-0.38, snap_masked-scaffold00498-abinit-gene-0.34, snap_masked-scaffold00516-abinit-gene-0.19, snap_masked-scaffold00526-abinit-gene-0.24, snap_masked-scaffold00562-abinit-gene-0.24, snap_masked-scaffold00621-abinit-gene-0.32, snap_masked-scaffold00622-abinit-gene-0.32, snap_masked-scaffold00634-abinit-gene-0.23, snap_masked-scaffold00961-abinit-gene-0.11, snap_masked-scaffold01010-abinit-gene-0.27, snap_masked-scaffold01051-abinit-gene-0.18, snap_masked-scaffold01125-abinit-gene-0.34, snap_masked-scaffold01160-abinit-gene-0.27, snap_masked-scaffold01268-abinit-gene-0.20, snap_masked-scaffold01281-abinit-gene-0.26, snap_masked-scaffold01375-abinit-gene-0.19, snap_masked-scaffold01638-abinit-gene-0.14, snap_masked-scaffold01646-abinit-gene-0.25, snap_masked-scaffold01685-abinit-gene-0.19, snap_masked-scaffold01717-abinit-gene-0.23, snap_masked-scaffold01729-abinit-gene-0.18, snap_masked-scaffold01907-abinit-gene-0.8, snap_masked-scaffold02069-abinit-gene-0.11,
snap_masked-scaffold02136-abinit-gene-0.10, snap_masked-scaffold02234-abinit-gene-0.21, snap_masked-scaffold02256-abinit-gene-0.18, snap_masked-scaffold02273-abinit-gene-0.12, snap_masked-scaffold02352-abinit-gene-0.10, snap_masked-scaffold02431-abinit-gene-0.12, snap_masked-scaffold02471-abinit-gene-0.16, snap_masked-scaffold02508-abinit-gene-0.19, snap_masked-scaffold02673-abinit-gene-0.10, snap_masked-scaffold02707-abinit-gene-0.9, snap_masked-scaffold02735-abinit-gene-0.22, snap_masked-scaffold03190-abinit-gene-0.9, snap_masked-scaffold03226-abinit-gene-0.18, snap_masked-scaffold03226-abinit-gene-0.20, snap_masked-scaffold03248-abinit-gene-0.4, snap_masked-scaffold03517-abinit-gene-0.22, snap_masked-scaffold03616-abinit-gene-0.12, snap_masked-scaffold03957-abinit-gene-0.22, snap_masked-scaffold03981-abinit-gene-0.7, snap_masked-scaffold04111-abinit-gene-0.8, snap_masked-scaffold04346-abinit-gene-0.18, snap_masked-scaffold04616-abinit-gene-0.13, snap_masked-scaffold04876-abinit-gene-0.16, snap_masked-scaffold05002-abinit-gene-0.9, snap_masked-scaffold05377-abinit-gene-0.12,
snap_masked-scaffold05558-abinit-gene-0.6, snap_masked-scaffold06104-abinit-gene-0.12, snap_masked-scaffold06135-abinit-gene-0.14, snap_masked-scaffold06257-abinit-gene-0.6, snap_masked-scaffold06279-abinit-gene-0.7, snap_masked-scaffold06648-abinit-gene-0.5, snap_masked-scaffold06695-abinit-gene-0.7, snap_masked-scaffold07023-abinit-gene-0.7, snap_masked-scaffold07300-abinit-gene-0.4, snap_masked-scaffold07409-abinit-gene-0.8, snap_masked-scaffold07632-abinit-gene-0.10, snap_masked-scaffold08414-abinit-gene-0.6, snap_masked-scaffold08466-abinit-gene-0.7, snap_masked-scaffold08503-abinit-gene-0.5, snap_masked-scaffold08674-abinit-gene-0.11, snap_masked-scaffold08780-abinit-gene-0.4, snap_masked-scaffold09318-abinit-gene-0.11, snap_masked-scaffold09486-abinit-gene-0.4, snap_masked-scaffold09857-abinit-gene-0.4, snap_masked-scaffold09968-abinit-gene-0.4, snap_masked-scaffold10535-abinit-gene-0.11, snap_masked-scaffold11276-abinit-gene-0.14, snap_masked-scaffold11416-abinit-gene-0.12, snap_masked-scaffold11877-abinit-gene-0.3, snap_masked-scaffold12445-abinit-gene-0.7,
snap_masked-scaffold12891-abinit-gene-0.8, snap_masked-scaffold13195-abinit-gene-0.1, snap_masked-scaffold13525-abinit-gene-0.3, snap_masked-scaffold14996-abinit-gene-0.5, snap_masked-scaffold15484-abinit-gene-0.3, snap_masked-scaffold16099-abinit-gene-0.4, snap_masked-scaffold16929-abinit-gene-0.2, snap_masked-scaffold17145-abinit-gene-0.2, snap_masked-scaffold18057-abinit-gene-0.4, snap_masked-scaffold18282-abinit-gene-0.7, snap_masked-scaffold19529-abinit-gene-0.2, snap_masked-scaffold19659-abinit-gene-0.3, snap_masked-scaffold20713-abinit-gene-0.1, snap_masked-scaffold21379-abinit-gene-0.5, snap_masked-scaffold22025-abinit-gene-0.2, snap_masked-scaffold22954-abinit-gene-0.1, snap_masked-scaffold23215-abinit-gene-0.2, snap_masked-scaffold23258-abinit-gene-0.3, snap_masked-scaffold23368-abinit-gene-0.1, snap_masked-scaffold24519-abinit-gene-0.1, snap_masked-scaffold25202-abinit-gene-0.5, snap_masked-scaffold27102-abinit-gene-0.2, snap_masked-scaffold27120-abinit-gene-0.1, snap_masked-scaffold30185-abinit-gene-0.8, snap_masked-scaffold30279-abinit-gene-0.1,
snap_masked-scaffold30561-abinit-gene-0.2, snap_masked-scaffold31444-abinit-gene-0.4, snap_masked-scaffold33392-abinit-gene-0.1, snap_masked-scaffold35163-abinit-gene-0.1, snap_masked-scaffold35232-abinit-gene-0.5, snap_masked-scaffold35232-abinit-gene-0.6, snap_masked-scaffold36046-abinit-gene-0.1, snap_masked-scaffold40443-abinit-gene-0.0, snap_masked-scaffold40967-abinit-gene-0.3
